A KEGG organism pathway
Organism: Paralichthys olivaceus (Japanese flounder) (Eukaryotes > Animals > Fishes > other Teleostei)
Projected from a reference pathway through KEGG orthologs, so not all of it need apply to this organism.

## Interactions and regulation (reference wiring, genes placed by orthology)
- rptor binds mtor.
- mtor binds mlst8.
- The complex of rptor + mtor + mlst8 inhibits the complex of ulk2 + atg13 + atg101 by phosphorylation.
- The complex of rptor + mtor + mlst8 activates igbp1.
- igbp1 activates ppp2cab/109643848 [PPP2C].
- ppp2cab/109643848 [PPP2C] inhibits the complex of ulk2 + atg13 + atg101 by dephosphorylation.
- ulk2 activates atg13.
- atg13 binds atg101.
- pik3c3 activates 1-Phosphatidyl-D-myo-inositol by phosphorylation.
- atg10 activates atg12.
- atg5 binds atg12.
- atg16l1 binds the complex of atg12 + atg5.
- The complex of atg16l1 + atg12 + atg5 indirectly activates gabarapb/gabarapl2/109633346 [GABARAP].
- The complex of atg16l1 + atg12 + atg5 activates atg3.
- atg3 activates gabarapb/gabarapl2/109633346 [GABARAP].
- atg4b group (atg4b, atg4da, atg4c, 109646325 [ATG4]) activates gabarapb/gabarapl2/109633346 [GABARAP].
- atg4b group inhibits the complex of gabarapb/gabarapl2/109633346 [GABARAP] + Phosphatidylethanolamine.
- atg7 activates atg12 and gabarapb/gabarapl2/109633346 [GABARAP].

## Genes
- pik3c3 (109634829): phosphatidylinositol 3-kinase catalytic subunit type 3 [K00914; EC 2.7.1.137]
- ppp2cab (109628717): serine/threonine-protein phosphatase 2A catalytic subunit alpha isoform [K04382; EC 3.1.3.16]
- 109643848: serine/threonine-protein phosphatase 2A catalytic subunit alpha isoform-like [K04382; EC 3.1.3.16]
- mtor (109630582): serine/threonine-protein kinase mTOR [K07203; EC 2.7.11.1]
- mtor (109630754): serine/threonine-protein kinase mTOR [K07203; EC 2.7.11.1]
- rptor (109627313): regulatory-associated protein of mTOR [K07204]
- mlst8 (109627007): target of rapamycin complex subunit LST8 [K08266]
- ulk2 (109640138): serine/threonine-protein kinase ULK2 [K08269; EC 2.7.11.1]
- atg13 (109640085): autophagy-related protein 13 isoform X1 [K08331]
- pik3r4 (109647008): phosphoinositide 3-kinase regulatory subunit 4 [K08333; EC 2.7.11.1]
- becn1 (109626940): beclin-1 [K08334]
- atg12 (109633349): ubiquitin-like protein ATG12 [K08336]
- atg7 (109635382): ubiquitin-like modifier-activating enzyme ATG7 [K08337]
- atg5 (109633537): autophagy protein 5 isoform X1 [K08339]
- 109633346: gamma-aminobutyric acid receptor-associated protein-like 1 [K08341]
- gabarapb (109634940): gamma-aminobutyric acid receptor-associated protein [K08341]
- gabarapl2 (109641639): gamma-aminobutyric acid receptor-associated protein-like 2 [K08341]
- atg4b (109625775): cysteine protease ATG4B isoform X1 [K08342; EC 3.4.22.-]
- atg4da (109627598): cysteine protease ATG4D [K08342; EC 3.4.22.-]
- atg4c (109636526): cysteine protease ATG4C [K08342; EC 3.4.22.-]
- 109646325: cysteine protease ATG4D-like [K08342; EC 3.4.22.-]
- atg3 (109639016): ubiquitin-like-conjugating enzyme ATG3 isoform X1 [K08343]
- igbp1 (109626886): immunoglobulin-binding protein 1 [K17606]
- atg10 (109637961): ubiquitin-like-conjugating enzyme ATG10 isoform X1 [K17888]
- atg16l1 (109641181): autophagy-related protein 16-1 isoform X1 [K17890]
- atg2b (109628034): autophagy-related protein 2 homolog B isoform X1 [K17906]
- atg2a (109639037): autophagy-related protein 2 homolog A [K17906]
- atg9a (109636495): autophagy-related protein 9A isoform X1 [K17907]
- 109637645: autophagy-related protein 9A-like [K17907]
- atg9b (109638861): autophagy-related protein 9A-like [K17907]
- wipi1 (109626866): WD repeat domain phosphoinositide-interacting protein 1 [K17908]
- wipi1 (109640360): LOW QUALITY PROTEIN: WD repeat domain phosphoinositide-interacting protein 1-like [K17908]
- wipi2 (109641999): WD repeat domain phosphoinositide-interacting protein 2 isoform X1 [K17908]
- atg101 (109628619): autophagy-related protein 101 [K19730]

The pathway described above: Autophagy - other - Paralichthys olivaceus (Japanese flounder)
KEGG pathway pov04136
Class: Cellular Processes > Transport and catabolism
